Exopolysaccharide biosynthesis - Carnobacterium inhibens
KEGG pathway caw00543
Organism: Carnobacterium inhibens (Prokaryotes > Bacteria > Bacilli > Carnobacterium)
The steps and any description are KEGG's general ones. This genome's genes are matched to them by orthology.
Class: Metabolism > Glycan biosynthesis and metabolism

Extracellular polysaccharides or exopolysaccharides (EPS) are diverse macromolecules synthesized by microorganisms and secreted into the surrounding environment. Major parts of biofilms for bacterial communities are formed by exopolysaccharides, such as colonic acid, alginate, Psl polysaccharide, poly-N-acetyl-glucosamine and vibrio polysaccharide. Other examples of EPSs include amylovoran and stewartan in plant-pathogenic bacteria, as well as industrially used xanthan.

Genes
Q783_01300: UDP-phosphate N-acetyl-glucosaminyl transferase [K02851; EC 2.7.8.33, 2.7.8.35]
Q783_11185: serine O-acetyltransferase [K00640; EC 2.3.1.30]
